N-acetylneuraminate degradation in Orycteropus afer afer

Class: Amino-sugar metabolism. Proteins placed by automatic annotation (unreviewed entries).

Member: N-acylglucosamine 2-epimerase (EC 5.1.3.8). Genes: LOC103211255 (A0A8B7B9C7)
  an N-acyl-D-glucosamine = an N-acyl-D-mannosamine [RHEA:19033]
